Pathway: Caprolactam degradation - Cytobacillus oceanisediminis
KEGG pathway bon00930
Organism: Cytobacillus oceanisediminis (Prokaryotes > Bacteria > Bacilli > Cytobacillus)
Derived from the reference map by orthology, which does not show that the pathway is active here.
Class: Metabolism > Xenobiotics biodegradation and metabolism

[Reactions]
Adipyl-CoA => 5-Carboxy-2-pentenoyl-CoA. Adipyl-CoA + FAD <=> 5-Carboxy-2-pentenoyl-CoA + FADH2 (R06943, EC 1.3.99.-). Catalysed by acyl-CoA dehydrogenase: A361_14570, A361_25110.
5-Carboxy-2-pentenoyl-CoA => (3S)-3-Hydroxyadipyl-CoA. 5-Carboxy-2-pentenoyl-CoA + H2O <=> (3S)-3-Hydroxyadipyl-CoA (R06942, EC 4.2.1.17). Catalysed by enoyl-CoA hydratase: A361_12055.
